Organism: Terasakiispira papahanaumokuakeensis. Proteins placed by automatic annotation (unreviewed entries).

Sub-pathway: ADP-L-glycero-beta-D-manno-heptose from D-glycero-beta-D-manno-heptose 7-phosphate
Step 3 of 4: D-glycero-beta-D-manno-heptose 1-phosphate adenylyltransferase (EC 2.7.7.70); D-glycero-beta-D-manno-heptose-7-phosphate kinase (EC 2.7.1.167). Genes: hldE (BFW38_15675, A0A1E2VCS0)
  D-glycero-beta-D-manno-heptose 1-phosphate + ATP + H(+) = ADP-D-glycero-beta-D-manno-heptose + diphosphate [RHEA:27465]
  D-glycero-beta-D-manno-heptose 7-phosphate + ATP = D-glycero-beta-D-manno-heptose 1,7-bisphosphate + ADP + H(+) [RHEA:27473]
Step 4 of 4: ADP-glyceromanno-heptose 6-epimerase (EC 5.1.3.20). Genes: hldD (BFW38_15700, A0A1E2VCK5)
  ADP-D-glycero-beta-D-manno-heptose = ADP-L-glycero-beta-D-manno-heptose [RHEA:17577]

Pathway: ADP-L-glycero-beta-D-manno-heptose biosynthesis (nucleotide-sugar biosynthesis) in Terasakiispira papahanaumokuakeensis.
